Organism: Ancylomarina salipaludis. Proteins placed by automatic annotation (unreviewed entries).

Sub-pathway: 2-amino-4-hydroxy-6-hydroxymethyl-7,8-dihydropteridine diphosphate from 7,8-dihydroneopterin triphosphate
Step 3 of 4: dihydroneopterin aldolase (EC 4.1.2.25). Genes: folB (EO244_10995, A0A4Q1JLE4)
  7,8-dihydroneopterin = 6-hydroxymethyl-7,8-dihydropterin + glycolaldehyde [RHEA:10540]

Sub-pathway: 7,8-dihydrofolate from 2-amino-4-hydroxy-6-hydroxymethyl-7,8-dihydropteridine diphosphate and 4-aminobenzoate
Step 1 of 2: dihydropteroate synthase (EC 2.5.1.15). Genes: folP (EO244_15215, A0A4Q1JIA4)
  (7,8-dihydropterin-6-yl)methyl diphosphate + 4-aminobenzoate = 7,8-dihydropteroate + diphosphate [RHEA:19949]

Sub-pathway: 5,6,7,8-tetrahydrofolate from 7,8-dihydrofolate
Step 1 of 1: dihydrofolate reductase (EC 1.5.1.3). Genes: EO244_14710 (A0A4Q1JIH3)
  (6S)-5,6,7,8-tetrahydrofolate + NADP(+) = 7,8-dihydrofolate + NADPH + H(+) [RHEA:15009]

Not placed at a step:
Other members. Genes: folK (EO244_07755, A0A4Q1JLG7)

Pathway: tetrahydrofolate biosynthesis (cofactor biosynthesis) in Ancylomarina salipaludis.
